Clusters of the STRING functional association network
Organism: Ooceraea biroi

Mos1 transposase, HTH domain, and PKMTs methylate histone lysines: X777_16360 (SWIM-type domain-containing protein); X777_15674 (Uncharacterized protein); X777_15676 (HTH_48 domain-containing protein); X777_15520 (HTH_48 domain-containing protein); X777_15637 (Histone-lysine N-methyltransferase SETMAR); X777_14535 (Histone-lysine N-methyltransferase SETMAR); X777_12493 (HTH_48 domain-containing protein); X777_10890 (Uncharacterized protein); X777_08025 (Histone-lysine N-methyltransferase SETMAR); X777_07709 (HTH_48 domain-containing protein); X777_04314 (HTH_48 domain-containing protein); X777_01719 (Histone-lysine N-methyltransferase SETMAR); X777_01874 (HTH_48 domain-containing protein); X777_14272 (Uncharacterized protein); X777_13641 (Uncharacterized protein); X777_07903 (Histone-lysine N-methyltransferase SETMAR); X777_09869 (Uncharacterized protein); X777_00607 (HTH_48 domain-containing protein)
Mixed, incl. Bacterioopsin activator-type, HTH domain, and Mos1 transposase, HTH domain: X777_15674 (Uncharacterized protein); X777_15676 (HTH_48 domain-containing protein); X777_15520 (HTH_48 domain-containing protein); X777_10890 (Uncharacterized protein); X777_08025 (Histone-lysine N-methyltransferase SETMAR); X777_07709 (HTH_48 domain-containing protein); X777_01874 (HTH_48 domain-containing protein); X777_14272 (Uncharacterized protein); X777_13641 (Uncharacterized protein); X777_07903 (Histone-lysine N-methyltransferase SETMAR); X777_09869 (Uncharacterized protein); X777_00607 (HTH_48 domain-containing protein)
Mos1 transposase, HTH domain, and PKMTs methylate histone lysines: X777_15676 (HTH_48 domain-containing protein); X777_10890 (Uncharacterized protein); X777_14272 (Uncharacterized protein); X777_13641 (Uncharacterized protein); X777_00607 (HTH_48 domain-containing protein)
PKMTs methylate histone lysines: X777_01495 (Uncharacterized protein); X777_15253 (Histone-lysine N-methyltransferase SETMAR); X777_14410 (Uncharacterized protein); X777_14654 (Uncharacterized protein); X777_05467 (Histone-lysine N-methyltransferase SETMAR); X777_04142 (Histone-lysine N-methyltransferase SETMAR); X777_01101 (Uncharacterized protein); X777_03749 (HTH_48 domain-containing protein)
Mixed, incl. Nicotinate and nicotinamide metabolism, and Fork head domain: X777_03557 (Uncharacterized protein); X777_00068 (Microtub_bind domain-containing protein); DMN91_005377 (NAD-dependent deacetylase sirtuin-7); DMN91_001213 (Fork head domain-containing protein FD2); DMN91_012269 (Nicotinate phosphoribosyltransferase); X777_15379 (Solute carrier family 12 member); X777_12203 (Membrane-bound transcription factor site-2 protease); X777_12400 (Uncharacterized protein); DMN91_012294 (Forkhead box protein J1-B); X777_11209 (Host cell factor); X777_11700 (Pyrazinamidase/nicotinamidase); X777_10993 (Cyclic AMP response element-binding protein A); X777_11094 (Sterol regulatory element-binding protein cleavage-activating protein); X777_10561 (Sterol regulatory element-binding protein); DMN91_009147 (Cyclic AMP-responsive element-binding protein 3-like protein); DMN91_002250 (Guanine nucleotide-binding protein subunit gamma-1); X777_11132 (Transcription factor RFX3); X777_09767 (NAD-dependent protein deacetylase); DMN91_012804 (NAD-dependent deacetylase sirtuin-6); X777_09471 (Forkhead transcription factor HCM1); X777_09226 (Sod_Cu domain-containing protein); X777_09708 (Septin-1); DMN91_001650 (Polycomb protein Asx); X777_06370 (Nicotinamide mononucleotide adenylyltransferase); X777_06015 (DOMON domain-containing protein); DMN91_002735 (NAD-dependent deacetylase sirtuin-1); X777_05824 (cAMP-responsive element-binding protein-like protein); DMN91_004591 (Fork head domain transcription factor slp2); X777_06650 (NAD-dependent ADP-ribosyltransferase sirtuin-4); X777_05073 (YrdC domain-containing protein, mitochondrial); X777_04284 (Forkhead box protein O); X777_04282 (Forkhead box protein O); X777_04027 (Protein peanut); DMN91_008834 (BZIP domain-containing protein); X777_05164 (Septin-2); DMN91_010211 (Uncharacterized protein); X777_02405 (Forkhead box protein L2); X777_02522 (Methyl-CpG-binding domain protein); X777_02765 (Isochorismatase domain-containing protein); X777_01416 (Uncharacterized protein); X777_02520 (Methyl-CpG-binding domain protein); X777_01262 (GATA-binding factor A); DMN91_005650 (Membrane-bound transcription factor site-1 protease); X777_14736 (Pyrazinamidase/nicotinamidase); X777_16650 (NAD-dependent protein deacylase); X777_16047 (Glutamine-dependent NAD(+) synthetase); DMN91_010537 (Serine/threonine-protein kinase TBK1); DMN91_009587 (Nicotinamide riboside kinase); X777_13299 (UDP-N-acetylglucosamine--peptide N-acetylglucosaminyltransferase subun); DMN91_012901 (Fork head domain-containing protein crocodile); DMN91_007967 (Forkhead box protein I1-A); X777_07778 (GATA-binding factor A); X777_09322 (Forkhead box protein K2); X777_04694 (Uncharacterized protein); DMN91_008275 (Fork head domain-containing protein FD3); DMN91_003551 (NAD kinase); X777_03428 (Septin-4); DMN91_007685 (Ubiquitin carboxyl-terminal hydrolase)
Mixed, incl. Nicotinate and nicotinamide metabolism, and Fork head domain: X777_03557 (Uncharacterized protein); X777_00068 (Microtub_bind domain-containing protein); DMN91_005377 (NAD-dependent deacetylase sirtuin-7); DMN91_001213 (Fork head domain-containing protein FD2); DMN91_012269 (Nicotinate phosphoribosyltransferase); X777_15379 (Solute carrier family 12 member); DMN91_012294 (Forkhead box protein J1-B); X777_11209 (Host cell factor); X777_11700 (Pyrazinamidase/nicotinamidase); DMN91_002250 (Guanine nucleotide-binding protein subunit gamma-1); X777_11132 (Transcription factor RFX3); X777_09767 (NAD-dependent protein deacetylase); DMN91_012804 (NAD-dependent deacetylase sirtuin-6); X777_09471 (Forkhead transcription factor HCM1); X777_09708 (Septin-1); DMN91_001650 (Polycomb protein Asx); X777_06370 (Nicotinamide mononucleotide adenylyltransferase); DMN91_002735 (NAD-dependent deacetylase sirtuin-1); DMN91_004591 (Fork head domain transcription factor slp2); X777_06650 (NAD-dependent ADP-ribosyltransferase sirtuin-4); X777_05073 (YrdC domain-containing protein, mitochondrial); X777_04284 (Forkhead box protein O); X777_04282 (Forkhead box protein O); X777_04027 (Protein peanut); X777_05164 (Septin-2); DMN91_010211 (Uncharacterized protein); X777_02405 (Forkhead box protein L2); X777_02522 (Methyl-CpG-binding domain protein); X777_02765 (Isochorismatase domain-containing protein); X777_01416 (Uncharacterized protein); X777_02520 (Methyl-CpG-binding domain protein); X777_01262 (GATA-binding factor A); X777_14736 (Pyrazinamidase/nicotinamidase); X777_16650 (NAD-dependent protein deacylase); X777_16047 (Glutamine-dependent NAD(+) synthetase); DMN91_010537 (Serine/threonine-protein kinase TBK1); DMN91_009587 (Nicotinamide riboside kinase); X777_13299 (UDP-N-acetylglucosamine--peptide N-acetylglucosaminyltransferase subun); DMN91_012901 (Fork head domain-containing protein crocodile); DMN91_007967 (Forkhead box protein I1-A); X777_07778 (GATA-binding factor A); X777_09322 (Forkhead box protein K2); DMN91_008275 (Fork head domain-containing protein FD3); DMN91_003551 (NAD kinase); X777_03428 (Septin-4); DMN91_007685 (Ubiquitin carboxyl-terminal hydrolase)
Mixed, incl. Fork head domain conserved site 2, and Septin: X777_03557 (Uncharacterized protein); X777_00068 (Microtub_bind domain-containing protein); DMN91_001213 (Fork head domain-containing protein FD2); DMN91_012294 (Forkhead box protein J1-B); X777_11209 (Host cell factor); DMN91_002250 (Guanine nucleotide-binding protein subunit gamma-1); X777_11132 (Transcription factor RFX3); X777_09471 (Forkhead transcription factor HCM1); X777_09708 (Septin-1); DMN91_001650 (Polycomb protein Asx); X777_04027 (Protein peanut); X777_05164 (Septin-2); X777_02405 (Forkhead box protein L2); X777_02522 (Methyl-CpG-binding domain protein); X777_01416 (Uncharacterized protein); X777_02520 (Methyl-CpG-binding domain protein); X777_01262 (GATA-binding factor A); DMN91_010537 (Serine/threonine-protein kinase TBK1); X777_13299 (UDP-N-acetylglucosamine--peptide N-acetylglucosaminyltransferase subun); DMN91_012901 (Fork head domain-containing protein crocodile); DMN91_007967 (Forkhead box protein I1-A); X777_07778 (GATA-binding factor A); X777_09322 (Forkhead box protein K2); DMN91_008275 (Fork head domain-containing protein FD3); X777_03428 (Septin-4); DMN91_007685 (Ubiquitin carboxyl-terminal hydrolase)
Fork head domain conserved site 2, and STAT6-mediated induction of chemokines: DMN91_001213 (Fork head domain-containing protein FD2); DMN91_012294 (Forkhead box protein J1-B); X777_11132 (Transcription factor RFX3); X777_09471 (Forkhead transcription factor HCM1); X777_02405 (Forkhead box protein L2); X777_01416 (Uncharacterized protein); X777_01262 (GATA-binding factor A); DMN91_010537 (Serine/threonine-protein kinase TBK1); DMN91_012901 (Fork head domain-containing protein crocodile); DMN91_007967 (Forkhead box protein I1-A); X777_07778 (GATA-binding factor A); DMN91_008275 (Fork head domain-containing protein FD3)
STAT6-mediated induction of chemokines, and Fork head domain conserved site1: DMN91_001213 (Fork head domain-containing protein FD2); X777_02405 (Forkhead box protein L2); X777_01416 (Uncharacterized protein); DMN91_010537 (Serine/threonine-protein kinase TBK1); DMN91_007967 (Forkhead box protein I1-A)
Mixed, incl. PR-DUB complex, and Methyl-CpG-binding domain protein 5/6: X777_03557 (Uncharacterized protein); X777_00068 (Microtub_bind domain-containing protein); X777_11209 (Host cell factor); DMN91_002250 (Guanine nucleotide-binding protein subunit gamma-1); DMN91_001650 (Polycomb protein Asx); X777_02522 (Methyl-CpG-binding domain protein); X777_02520 (Methyl-CpG-binding domain protein); X777_13299 (UDP-N-acetylglucosamine--peptide N-acetylglucosaminyltransferase subun); X777_09322 (Forkhead box protein K2); DMN91_007685 (Ubiquitin carboxyl-terminal hydrolase)
PR-DUB complex, and Kelch motif: X777_11209 (Host cell factor); DMN91_001650 (Polycomb protein Asx); X777_13299 (UDP-N-acetylglucosamine--peptide N-acetylglucosaminyltransferase subun); X777_09322 (Forkhead box protein K2); DMN91_007685 (Ubiquitin carboxyl-terminal hydrolase)
Nicotinate and nicotinamide metabolism, and Isochorismatase-like: DMN91_005377 (NAD-dependent deacetylase sirtuin-7); DMN91_012269 (Nicotinate phosphoribosyltransferase); X777_15379 (Solute carrier family 12 member); X777_11700 (Pyrazinamidase/nicotinamidase); X777_09767 (NAD-dependent protein deacetylase); DMN91_012804 (NAD-dependent deacetylase sirtuin-6); X777_06370 (Nicotinamide mononucleotide adenylyltransferase); DMN91_002735 (NAD-dependent deacetylase sirtuin-1); DMN91_004591 (Fork head domain transcription factor slp2); X777_06650 (NAD-dependent ADP-ribosyltransferase sirtuin-4); X777_05073 (YrdC domain-containing protein, mitochondrial); X777_04284 (Forkhead box protein O); X777_04282 (Forkhead box protein O); DMN91_010211 (Uncharacterized protein); X777_02765 (Isochorismatase domain-containing protein); X777_14736 (Pyrazinamidase/nicotinamidase); X777_16650 (NAD-dependent protein deacylase); X777_16047 (Glutamine-dependent NAD(+) synthetase); DMN91_009587 (Nicotinamide riboside kinase); DMN91_003551 (NAD kinase)
Nicotinate and nicotinamide metabolism, and AKT-mediated inactivation of FOXO1A: DMN91_005377 (NAD-dependent deacetylase sirtuin-7); X777_09767 (NAD-dependent protein deacetylase); DMN91_012804 (NAD-dependent deacetylase sirtuin-6); DMN91_002735 (NAD-dependent deacetylase sirtuin-1); DMN91_004591 (Fork head domain transcription factor slp2); X777_06650 (NAD-dependent ADP-ribosyltransferase sirtuin-4); X777_04284 (Forkhead box protein O); X777_04282 (Forkhead box protein O); DMN91_010211 (Uncharacterized protein); X777_16650 (NAD-dependent protein deacylase); X777_16047 (Glutamine-dependent NAD(+) synthetase); DMN91_003551 (NAD kinase)
ATP-NAD kinase, PpnK-type, C-terminal, and Sir2 family: DMN91_012804 (NAD-dependent deacetylase sirtuin-6); DMN91_010211 (Uncharacterized protein); X777_16650 (NAD-dependent protein deacylase); X777_16047 (Glutamine-dependent NAD(+) synthetase); DMN91_003551 (NAD kinase)
NAD biosynthetic process, and Nicotinamidase activity: DMN91_012269 (Nicotinate phosphoribosyltransferase); X777_15379 (Solute carrier family 12 member); X777_11700 (Pyrazinamidase/nicotinamidase); X777_06370 (Nicotinamide mononucleotide adenylyltransferase); X777_05073 (YrdC domain-containing protein, mitochondrial); X777_14736 (Pyrazinamidase/nicotinamidase); DMN91_009587 (Nicotinamide riboside kinase)
SREBP signaling pathway, and cAMP response element binding: X777_12203 (Membrane-bound transcription factor site-2 protease); X777_12400 (Uncharacterized protein); X777_10993 (Cyclic AMP response element-binding protein A); X777_11094 (Sterol regulatory element-binding protein cleavage-activating protein); X777_10561 (Sterol regulatory element-binding protein); DMN91_009147 (Cyclic AMP-responsive element-binding protein 3-like protein); X777_05824 (cAMP-responsive element-binding protein-like protein); DMN91_008834 (BZIP domain-containing protein); DMN91_005650 (Membrane-bound transcription factor site-1 protease); X777_04694 (Uncharacterized protein)
Sterol regulatory element binding protein cleavage, and Fatty acid homeostasis: X777_12203 (Membrane-bound transcription factor site-2 protease); X777_10993 (Cyclic AMP response element-binding protein A); X777_11094 (Sterol regulatory element-binding protein cleavage-activating protein); X777_10561 (Sterol regulatory element-binding protein); DMN91_005650 (Membrane-bound transcription factor site-1 protease)
ESCRT complex, and Rhodanese-like domain superfamily: X777_16611 (Uncharacterized protein); DMN91_011523 (Vacuolar protein-sorting-associated protein); DMN91_004763 (Signal transducing adapter molecule); DMN91_012058 (Vacuolar-sorting protein SNF8); DMN91_006448 (Charged multivesicular body protein); X777_11220 (Uncharacterized protein); DMN91_004727 (Magnesium-dependent phosphatase); X777_10486 (Tyrosine-protein phosphatase non-receptor type); DMN91_012021 (Fidgetin-like protein); X777_10937 (Tetraspanin); X777_09540 (Uncharacterized protein); X777_09482 (Uncharacterized protein); DMN91_002375 (Programmed cell death 6-interacting protein); DMN91_002461 (Ubiquitin carboxyl-terminal hydrolase); DMN91_004848 (Charged multivesicular body protein); X777_07286 (Uncharacterized protein); X777_06425 (Zinc finger FYVE domain-containing protein); DMN91_002056 (Charged multivesicular body protein); DMN91_000268 (Vacuolar protein sorting-associated protein 37B); X777_05901 (Coiled-coil and C2 domain-containing protein 1-like protein); DMN91_006815 (IST1-like protein); DMN91_007324 (Charged multivesicular body protein 1b); DMN91_000965 (Charged multivesicular body protein 2a); DMN91_011957 (Knirps-related protein); X777_02583 (Vacuolar protein sorting-associated protein 28 homolog); X777_02584 (Uncharacterized protein); X777_02475 (Ubiquitin carboxyl-terminal hydrolase); DMN91_008627 (Charged multivesicular body protein); X777_14814 (Multivesicular body subunit 12B); DMN91_009214 (Charged multivesicular body protein 4b); X777_14902 (Vacuolar protein sorting-associated protein VTA1-like protein); DMN91_005740 (Uncharacterized protein); DMN91_008299 (Vacuolar protein sorting-associated protein 37A); X777_00334 (Ubiquitin carboxyl-terminal hydrolase); DMN91_002851 (Vacuolar protein-sorting-associated protein); DMN91_011341 (Uncharacterized protein); X777_08439 (Ubiquitin carboxyl-terminal hydrolase); X777_13568 (Vacuolar protein sorting-associated protein 4B); X777_09367 (Hepatocyte growth factor-regulated tyrosine kinase substrate); DMN91_011036 (Targeting protein for Xklp2); DMN91_003453 (Ubiquitin-associated protein)
ESCRT complex, and Extrinsic component of endosome membrane: X777_16611 (Uncharacterized protein); DMN91_011523 (Vacuolar protein-sorting-associated protein); DMN91_004763 (Signal transducing adapter molecule); DMN91_012058 (Vacuolar-sorting protein SNF8); DMN91_006448 (Charged multivesicular body protein); DMN91_004727 (Magnesium-dependent phosphatase); X777_10486 (Tyrosine-protein phosphatase non-receptor type); DMN91_012021 (Fidgetin-like protein); X777_09540 (Uncharacterized protein); X777_09482 (Uncharacterized protein); DMN91_002375 (Programmed cell death 6-interacting protein); DMN91_002461 (Ubiquitin carboxyl-terminal hydrolase); DMN91_004848 (Charged multivesicular body protein); X777_06425 (Zinc finger FYVE domain-containing protein); DMN91_002056 (Charged multivesicular body protein); DMN91_000268 (Vacuolar protein sorting-associated protein 37B); X777_05901 (Coiled-coil and C2 domain-containing protein 1-like protein); DMN91_006815 (IST1-like protein); DMN91_007324 (Charged multivesicular body protein 1b); DMN91_000965 (Charged multivesicular body protein 2a); X777_02583 (Vacuolar protein sorting-associated protein 28 homolog); X777_02584 (Uncharacterized protein); DMN91_008627 (Charged multivesicular body protein); X777_14814 (Multivesicular body subunit 12B); DMN91_009214 (Charged multivesicular body protein 4b); X777_14902 (Vacuolar protein sorting-associated protein VTA1-like protein); DMN91_005740 (Uncharacterized protein); DMN91_008299 (Vacuolar protein sorting-associated protein 37A); DMN91_002851 (Vacuolar protein-sorting-associated protein); DMN91_011341 (Uncharacterized protein); X777_13568 (Vacuolar protein sorting-associated protein 4B); X777_09367 (Hepatocyte growth factor-regulated tyrosine kinase substrate); DMN91_011036 (Targeting protein for Xklp2); DMN91_003453 (Ubiquitin-associated protein)
ESCRT complex, and ALIX V-shaped domain: DMN91_011523 (Vacuolar protein-sorting-associated protein); DMN91_004763 (Signal transducing adapter molecule); DMN91_012058 (Vacuolar-sorting protein SNF8); DMN91_006448 (Charged multivesicular body protein); DMN91_004727 (Magnesium-dependent phosphatase); X777_10486 (Tyrosine-protein phosphatase non-receptor type); DMN91_012021 (Fidgetin-like protein); DMN91_002375 (Programmed cell death 6-interacting protein); DMN91_004848 (Charged multivesicular body protein); X777_06425 (Zinc finger FYVE domain-containing protein); DMN91_002056 (Charged multivesicular body protein); DMN91_000268 (Vacuolar protein sorting-associated protein 37B); X777_05901 (Coiled-coil and C2 domain-containing protein 1-like protein); DMN91_006815 (IST1-like protein); DMN91_007324 (Charged multivesicular body protein 1b); DMN91_000965 (Charged multivesicular body protein 2a); X777_02583 (Vacuolar protein sorting-associated protein 28 homolog); X777_02584 (Uncharacterized protein); DMN91_008627 (Charged multivesicular body protein); X777_14814 (Multivesicular body subunit 12B); DMN91_009214 (Charged multivesicular body protein 4b); X777_14902 (Vacuolar protein sorting-associated protein VTA1-like protein); DMN91_005740 (Uncharacterized protein); DMN91_008299 (Vacuolar protein sorting-associated protein 37A); DMN91_002851 (Vacuolar protein-sorting-associated protein); DMN91_011341 (Uncharacterized protein); X777_13568 (Vacuolar protein sorting-associated protein 4B); X777_09367 (Hepatocyte growth factor-regulated tyrosine kinase substrate); DMN91_011036 (Targeting protein for Xklp2)
ESCRT complex, and Virion assembly: DMN91_011523 (Vacuolar protein-sorting-associated protein); DMN91_004763 (Signal transducing adapter molecule); DMN91_012058 (Vacuolar-sorting protein SNF8); DMN91_006448 (Charged multivesicular body protein); X777_10486 (Tyrosine-protein phosphatase non-receptor type); DMN91_004848 (Charged multivesicular body protein); DMN91_002056 (Charged multivesicular body protein); DMN91_000268 (Vacuolar protein sorting-associated protein 37B); DMN91_006815 (IST1-like protein); DMN91_007324 (Charged multivesicular body protein 1b); DMN91_000965 (Charged multivesicular body protein 2a); X777_02583 (Vacuolar protein sorting-associated protein 28 homolog); X777_02584 (Uncharacterized protein); DMN91_008627 (Charged multivesicular body protein); X777_14814 (Multivesicular body subunit 12B); DMN91_009214 (Charged multivesicular body protein 4b); X777_14902 (Vacuolar protein sorting-associated protein VTA1-like protein); DMN91_005740 (Uncharacterized protein); DMN91_008299 (Vacuolar protein sorting-associated protein 37A); DMN91_002851 (Vacuolar protein-sorting-associated protein); DMN91_011341 (Uncharacterized protein); X777_13568 (Vacuolar protein sorting-associated protein 4B); X777_09367 (Hepatocyte growth factor-regulated tyrosine kinase substrate); DMN91_011036 (Targeting protein for Xklp2)
ESCRT I complex, and ESCRT II complex: DMN91_011523 (Vacuolar protein-sorting-associated protein); DMN91_012058 (Vacuolar-sorting protein SNF8); DMN91_006448 (Charged multivesicular body protein); DMN91_000268 (Vacuolar protein sorting-associated protein 37B); X777_02583 (Vacuolar protein sorting-associated protein 28 homolog); X777_02584 (Uncharacterized protein); X777_14814 (Multivesicular body subunit 12B); DMN91_008299 (Vacuolar protein sorting-associated protein 37A); DMN91_002851 (Vacuolar protein-sorting-associated protein); DMN91_011341 (Uncharacterized protein)
ESCRT assembly domain: DMN91_000268 (Vacuolar protein sorting-associated protein 37B); X777_02583 (Vacuolar protein sorting-associated protein 28 homolog); X777_14814 (Multivesicular body subunit 12B); DMN91_008299 (Vacuolar protein sorting-associated protein 37A); DMN91_011341 (Uncharacterized protein)
Snf7, and ESCRT IV complex: X777_10486 (Tyrosine-protein phosphatase non-receptor type); DMN91_004848 (Charged multivesicular body protein); DMN91_002056 (Charged multivesicular body protein); DMN91_006815 (IST1-like protein); DMN91_007324 (Charged multivesicular body protein 1b); DMN91_000965 (Charged multivesicular body protein 2a); DMN91_008627 (Charged multivesicular body protein); DMN91_009214 (Charged multivesicular body protein 4b); X777_14902 (Vacuolar protein sorting-associated protein VTA1-like protein); DMN91_005740 (Uncharacterized protein); X777_13568 (Vacuolar protein sorting-associated protein 4B)
Snf7, and ESCRT IV complex: DMN91_004848 (Charged multivesicular body protein); DMN91_006815 (IST1-like protein); DMN91_007324 (Charged multivesicular body protein 1b); DMN91_000965 (Charged multivesicular body protein 2a); X777_13568 (Vacuolar protein sorting-associated protein 4B)
Cysteine-type deubiquitinase activity, and Protein serine/threonine phosphatase activity: DMN91_000380 (Ubiquitin carboxyl-terminal hydrolase); X777_13653 (Uncharacterized protein); DMN91_005674 (Ubiquitin carboxyl-terminal hydrolase); X777_11344 (PH domain leucine-rich repeat-containing protein phosphatase); DMN91_001767 (Josephin-like protein); X777_12460 (USP domain-containing protein); X777_11681 (Ubiquitin-associated domain-containing protein); X777_09242 (Uncharacterized protein); X777_10562 (Ubiquitin carboxyl-terminal hydrolase); DMN91_007144 (Uncharacterized protein); X777_08568 (Ubiquitin carboxyl-terminal hydrolase); X777_07693 (Protein phosphatase PHLPP-like protein); X777_07692 (Uncharacterized protein); X777_05535 (Ubiquitin carboxyl-terminal hydrolase); X777_04806 (Uncharacterized protein); X777_05251 (Ubiquitin carboxyl-terminal hydrolase); DMN91_006816 (Ubiquitin carboxyl-terminal hydrolase); DMN91_008844 (Ataxin-3); X777_14704 (STAM-binding protein); X777_01233 (Ubiquitin carboxyl-terminal hydrolase); DMN91_010447 (WD repeat-containing protein); X777_15693 (Ubiquitin carboxyl-terminal hydrolase); DMN91_010853 (Type II inositol-3,4-bisphosphate 4-phosphatase); DMN91_001035 (Zinc finger with UFM1-specific peptidase domain protein); X777_13320 (Protein lingerer); DMN91_008511 (Ubiquitin carboxyl-terminal hydrolase); DMN91_004218 (Ras GTPase-activating protein-binding protein); X777_14585 (Protein PRRC2A); DMN91_009923 (OTU domain-containing protein 6B); X777_05150 (USP domain-containing protein); X777_01164 (Ubiquitin carboxyl-terminal hydrolase); X777_10184 (OTU domain-containing protein)
